Myo-inositol degradation into D-glucuronate in Fusarium oxysporum f. sp. raphani 54005

Class: Polyol metabolism. Proteins placed by automatic annotation (unreviewed entries).

Sub-pathway: D-glucuronate from myo-inositol
Step 1 of 1: inositol oxygenase (EC 1.13.99.1). Genes: FOQG_09421 (X0C8J7)
  myo-inositol + O2 = D-glucuronate + H2O + H(+) [RHEA:23696]
